7,8-dihydroneopterin triphosphate biosynthesis in Helicobacter aurati

Class: Cofactor biosynthesis. Proteins placed by automatic annotation (unreviewed entries).

Sub-pathway: 7,8-dihydroneopterin triphosphate from GTP
Step 1 of 1: GTP cyclohydrolase I (EC 3.5.4.16). Genes: folE (CQA66_01045, A0A3D8J938)
  GTP + H2O = 7,8-dihydroneopterin 3'-triphosphate + formate + H(+) [RHEA:17473]
